Tetrahydrobiopterin biosynthesis in Hippolais icterina

Class: Cofactor biosynthesis. Proteins placed by automatic annotation (unreviewed entries).

Other members. Genes: Pts (HIPICT_R09351, A0A7L2LCC5)
